Flp/Tad pili in Lautropia mirabilis NCTC12852

Genome GCF_900637555.1 (Betaproteobacteria); 7 of 12 orthologous groups present.

- CpaB, Flp/Tad pilus assembly protein CpaB/RcpC (COG3745): EL249_RS10525 (WP_005672520.1, 339 aa)
- CpaC, Flp/Tad pilus assembly secretin CpaC/RcpA (COG4964): EL249_RS10515 (WP_005672521.1, 434 aa)
- CpaF, Flp/Tad pilus assembly ATPase CpaF/TadA (COG4962): EL249_RS10510 (WP_169311653.1, 725 aa)
- TadB, Flp/Tad pilus assembly platform protein TadB (COG4965): EL249_RS10505 (WP_005672523.1, 291 aa)
- TadC, Flp/Tad pilus assembly platform protein TadC (COG2064): EL249_RS10500 (WP_005672525.1, 298 aa)
- TadD, Flp/Tad pilus assembly pilotin TadD, contains TPR repeats (COG5010): EL249_RS10335 (WP_005672574.1, 295 aa)
- TadE, Flp/Tad pilus assembly protein TadE/TadG (TadG includes C-terminal von Willebrand factor A (vWFA) domain) (COG4961): EL249_RS10485 (WP_169311654.1, 399 aa)
Not found in this genome: CpaA (COG4960), CpaE (COG4963), Flp (COG3847), RcpB (COG6008), TadF (COG6007)
